Organism: Koleobacter methoxysyntrophicus. Proteins placed by automatic annotation (unreviewed entries).

Member: fructose-bisphosphatase (EC 3.1.3.11); fructose-bisphosphate aldolase (EC 4.1.2.13). Genes: fbp (H0A61_00088, A0A8A0RIP6)
  beta-D-fructose 1,6-bisphosphate + H2O = beta-D-fructose 6-phosphate + phosphate [RHEA:11064]
  beta-D-fructose 1,6-bisphosphate = D-glyceraldehyde 3-phosphate + dihydroxyacetone phosphate [RHEA:14729]
Member: triose-phosphate isomerase (EC 5.3.1.1). Genes: tpiA (H0A61_02864, A0A8A0RTJ0)
  D-glyceraldehyde 3-phosphate = dihydroxyacetone phosphate [RHEA:18585]
Member: phosphoenolpyruvate carboxykinase (ATP) (EC 4.1.1.49). Genes: pckA (H0A61_01443, A0A8A0RMP9)
  oxaloacetate + ATP = phosphoenolpyruvate + ADP + CO2 [RHEA:18617]

Pathway: gluconeogenesis (carbohydrate biosynthesis) in Koleobacter methoxysyntrophicus.
